Naphthalene degradation - Glacieibacterium megasporae
KEGG pathway pmea00626
Organism: Glacieibacterium megasporae (Prokaryotes > Bacteria > Alphaproteobacteria > Glacieibacterium)
Genes are placed on KEGG's reference pathway by orthology. The organism may not use every step.
Class: Metabolism > Xenobiotics biodegradation and metabolism

Reactions
* 1-Hydroxymethylnaphthalene => 1-Naphthaldehyde. 1-Hydroxymethylnaphthalene + NAD+ <=> 1-Naphthaldehyde + NADH + H+ (R06917, EC 1.1.1.1). Catalysed by S-(hydroxymethyl)glutathione dehydrogenase / alcohol dehydrogenase: KTC28_01530; alcohol dehydrogenase, propanol-preferring: KTC28_19985, KTC28_20030.
* (2-Naphthyl)methanol => 2-Naphthaldehyde. (2-Naphthyl)methanol + NAD+ <=> 2-Naphthaldehyde + NADH + H+ (R06927, EC 1.1.1.1). Catalysed by S-(hydroxymethyl)glutathione dehydrogenase / alcohol dehydrogenase: KTC28_01530; alcohol dehydrogenase, propanol-preferring: KTC28_19985, KTC28_20030.
